Organism: Terricaulis silvestris 0127 4, genome GCF_009792355.1 (Alphaproteobacteria); 1 of 12 orthologous groups of one pathway present.

- ThiF, Molybdopterin biosynthesis adenylyltransferase (COG0476; EC 2.7.7.80): DSM104635_RS19700 (WP_158767947.1, 247 aa)
  [molybdopterin-synthase sulfur-carrier protein]-C-terminal Gly-Gly + ATP + H(+) = [molybdopterin-synthase sulfur-carrier protein]-C-terminal Gly-Gly-AMP + diphosphate
Not found in this genome: ModA (COG0725), ModB (COG4149), ModC (COG4148), MoaA (COG2896), MoaC (COG0315), MoaE (COG0314), MoaD (COG1977), MobA (COG0746), MobB (COG1763), MoeA (COG0303), MoaB (COG0521)

Pathway or system: Molybdopterin biosynthesis.
